Histidine metabolism in Roseburia faecis ERR2230155
Subsystem of AGORA2 Roseburia faecis ERR2230155, a genome-scale metabolic model of Roseburia faecis ERR2230155, version 2.01. It holds 10 reactions and 10 genes.

- ATP + 5-Phospho-alpha-D-ribose 1-diphosphate -> Diphosphate + 1-(5-Phosphoribosyl)-ATP in the cytosol. ATP phosphoribosyltransferase (EC 2.4.2.17), encoded by ERR2230155.contigs.RAST.CDS.1870 or (ERR2230155.contigs.RAST.CDS.1871 and unknown gene). MetaNetX MNXR68424.
- H2O + 1-(5-Phosphoribosyl)-ATP -> H+ + Diphosphate + 1-(5-Phosphoribosyl)-AMP in the cytosol. phosphoribosyl-ATP pyrophosphatase (EC 3.6.1.31), encoded by ERR2230155.contigs.RAST.CDS.1867 and ERR2230155.contigs.RAST.CDS.1867. MetaNetX MNXR4426.
- H2O + 1-(5-Phosphoribosyl)-AMP -> 1-(5-Phosphoribosyl)-5-[(5-phosphoribosylamino)methylideneamino]imidazole-4-carboxamide in the cytosol. phosphoribosyl-AMP cyclohydrolase (EC 3.5.4.19), encoded by ERR2230155.contigs.RAST.CDS.1867 and ERR2230155.contigs.RAST.CDS.1867. MetaNetX MNXR4424.
- 1-(5-Phosphoribosyl)-5-[(5-phosphoribosylamino)methylideneamino]imidazole-4-carboxamide <-> 5-[(5-phospho-1-deoxyribulos-1-ylamino)methylideneamino]-1-(5-phosphoribosyl)imidazole-4-carboxamide in the cytosol. 1-(5-phosphoribosyl)-5-[(5-phosphoribosylamino)methylideneamino)imidazole-4-carboxamide isomerase (EC 5.3.1.16), encoded by ERR2230155.contigs.RAST.CDS.2483 or ERR2230155.contigs.RAST.CDS.1867. MetaNetX MNXR4439.
- L-glutamine + 5-[(5-phospho-1-deoxyribulos-1-ylamino)methylideneamino]-1-(5-phosphoribosyl)imidazole-4-carboxamide -> 5-Amino-1-(5-Phospho-D-ribosyl)imidazole-4-carboxamide + D-erythro-1-(Imidazol-4-yl)glycerol 3-phosphate + L-glutamate + H+ in the cytosol. Imidazole-glycerol-3-phosphate synthase (EC 2.4.2.-), encoded by ERR2230155.contigs.RAST.CDS.1509 and ERR2230155.contigs.RAST.CDS.1508. MetaNetX MNXR31741.
- D-erythro-1-(Imidazol-4-yl)glycerol 3-phosphate -> H2O + 3-(Imidazol-4-yl)-2-oxopropyl phosphate in the cytosol. imidazoleglycerol-phosphate dehydratase (EC 4.2.1.19), encoded by ERR2230155.contigs.RAST.CDS.1868. MetaNetX MNXR3090.
- 2-Oxoglutarate + L-Histidinol phosphate <-> L-glutamate + 3-(Imidazol-4-yl)-2-oxopropyl phosphate in the cytosol. Histidinol-phosphate aminotransferase (EC 2.6.1.9), encoded by ERR2230155.contigs.RAST.CDS.2859 and unknown gene. MetaNetX MNXR31722.
- H2O + L-Histidinol phosphate -> L-Histidinol + phosphate in the cytosol. histidinol-phosphatase (EC 3.1.3.15), encoded by ERR2230155.contigs.RAST.CDS.2891. MetaNetX MNXR2969.
- L-Histidinol + NAD+ <-> H+ + L-Histidinal + NADH in the cytosol. L-histidinol:NAD+ oxidoreductase, encoded by ERR2230155.contigs.RAST.CDS.1869. MetaNetX MNXR58251.
- H2O + L-Histidinal + NAD+ -> 2 H+ + L-histidine + NADH in the cytosol. L-histidinal:NAD+ oxidoreductase, encoded by ERR2230155.contigs.RAST.CDS.1869. MetaNetX MNXR59227.